N(7)-methylguanine-tRNA biosynthesis in Rhizobium grahamii

Class: tRNA modification. Proteins placed by automatic annotation (unreviewed entries).

Member: tRNA (guanine(46)-N(7))-methyltransferase (EC 2.1.1.33). Genes: trmB (FZ934_18370, A0A5Q0CE09)
  guanosine(46) in tRNA + S-adenosyl-L-methionine = N(7)-methylguanosine(46) in tRNA + S-adenosyl-L-homocysteine [RHEA:42708]
